the extracellular signal-regulated Raf/Mek/Erk signaling pathway
Heterocephalus glaber, Rat Genome Database Pathway Ontology annotations

The Raf/Mek/Erk signaling pathway - a Ras activated protein kinase cascade - regulates diverse processes such as cell growth, proliferation and differentiation, in response to cytokines, hormones, growth factors.

Identifier: PW:0000102
Parent terms: is a mitogen activated protein kinase signaling pathway
Child terms with annotated genes: altered extracellular signal-regulated Raf/Mek/Erk signaling pathway (4)
Evidence codes: ISO sequence orthology

Genes annotated directly (30):
- Araf (A-Raf proto-oncogene, serine/threonine kinase): ISO PMID:22177953
- Braf (B-Raf proto-oncogene, serine/threonine kinase): ISO PMID:16508002; ISO PMID:22177953
- Dusp6 (dual specificity phosphatase 6): ISO PMID:17208316
- Gper1 (G protein-coupled estrogen receptor 1): ISO PMID:20445128
- Hras (HRas proto-oncogene, GTPase): ISO PMID:22177953
- Kras (KRas proto-oncogene, GTPase): ISO PMID:12388314; ISO PMID:22177953
- Ksr1 (kinase suppressor of ras 1): ISO PMID:17726577; ISO PMID:22177953
- Ksr2 (kinase suppressor of ras 2): ISO PMID:22177953
- Map2k1 (mitogen-activated protein kinase kinase 1): ISO PMID:12835716; ISO PMID:17310240
- Map2k2 (mitogen-activated protein kinase kinase 2): ISO PMID:17310240
- Map3k1 (mitogen-activated protein kinase kinase kinase 1): ISO PMID:12835716
- Mapk1 (mitogen-activated protein kinase 1): ISO PMID:12097495; ISO PMID:12835716
- Mapk3 (mitogen-activated protein kinase 3): ISO PMID:12097495; ISO PMID:12835716
- Mknk1 (MAPK interacting serine/threonine kinase 1): ISO PMID:16421520; ISO PMID:16955078
- Mknk2 (MAPK interacting serine/threonine kinase 2): ISO PMID:16421520
- Nras (NRAS proto-oncogene, GTPase): ISO PMID:22177953
- Pebp1 (phosphatidylethanolamine binding protein 1): ISO PMID:10490027
- Prkcd (protein kinase C delta): ISO PMID:12790799
- Ptk2b (protein tyrosine kinase 2 beta): ISO PMID:15096502
- Raf1 (Raf-1 proto-oncogene, serine/threonine kinase): ISO PMID:12835716; ISO PMID:16508002
- Rps6ka1 (ribosomal protein S6 kinase A1): ISO PMID:16421520
- Rps6ka2 (ribosomal protein S6 kinase A2): ISO PMID:16421520
- Rps6ka3 (ribosomal protein S6 kinase A3): ISO PMID:16421520
- Rps6ka4 (ribosomal protein S6 kinase A4): ISO PMID:16421520
- Rps6ka5 (ribosomal protein S6 kinase A5): ISO PMID:16421520
- Rps6ka6 (ribosomal protein S6 kinase A6): ISO PMID:16421520
- S1pr1 (sphingosine-1-phosphate receptor 1): ISO PMID:14711826
- Shc1 (SHC adaptor protein 1): ISO PMID:16699171
- Smad1 (SMAD family member 1): ISO PMID:16427075
- Tsc2 (TSC complex subunit 2): ISO PMID:15150271
